Organism: Carica papaya
Source: PapayaCyc enzyme list, placed on PMN pathways by enzyme name (computationally predicted pathway/genome database)

Steps:
1. (R)-lactate + H+ => methylglyoxal + H2O (EC 4.2.1.130)
   enzyme: glyoxalase, encoded by EVM.TU.SUPERCONTIG_52.104, EVM.TU.SUPERCONTIG_62.3, EVM.TU.SUPERCONTIG_131.55

Genes (3): EVM.TU.SUPERCONTIG_52.104, EVM.TU.SUPERCONTIG_62.3, EVM.TU.SUPERCONTIG_131.55

This is the pathway methylglyoxal degradation IX

Identifier: PWY-8458
Pathway class: Methylglyoxal Detoxification
Linked pathways: methylglyoxal -> L-threonine degradation III (to methylglyoxal)
Evidence in the reference record: experimental
